Organism: Chondrus crispus
Source: MapMan bin assignment (Mercator4 X4, Ensembl Plants 39)

Genes assigned to this bin (1):
- CHC_T00010239001 (60S ribosomal protein L22)

MapMan bin: Protein biosynthesis > cytosolic ribosome > large subunit (LSU) > LSU proteome component > RPL22 component
Identifier: 17.1.1.1.22
Parent bin: Protein biosynthesis > cytosolic ribosome > large subunit (LSU) > LSU proteome component
